MapMan bin: External stimuli response > damage > Pep-elicitor peptide receptor kinase (PEPR)
Species: Sorghum bicolor
Database: MapMan bin assignment (PLAZA 5.0)
Identifier: 26.8.2
Parent bin: External stimuli response > damage

Genes assigned to this bin (1):
- LOC8080622 (receptor-like protein kinase)
